PEX14: predicted functional interactions
Reactome functional interaction network. Organism: Homo sapiens.

- PEX14 has a predicted functional interaction (classifier score) with COG3 (0.89), COG4 (0.89), ITSN1 (0.89), PEX16 (0.90), PEX5L (0.89), RABEP1 (0.88), SMARCC2 (0.89), TOMM20 (0.89).